Mitochondrial fatty acid beta-oxidation in Agrilus planipennis

Class: Lipid metabolism. Proteins placed by automatic annotation (unreviewed entries).

Member: medium-chain acyl-CoA dehydrogenase (EC 1.3.8.7). Genes: LOC108737127 (A0A1W4WYU1)
  a medium-chain 2,3-saturated fatty acyl-CoA + oxidized [electron-transfer flavoprotein] + H(+) = a medium-chain (2E)-enoyl-CoA + reduced [electron-transfer flavoprotein] [RHEA:14477]
